Solute transport > carrier-mediated transport > CPA superfamily > CPA-2 family > proton:monovalent cation antiporter (CHX)
Lactuca sativa, MapMan bin assignment (PLAZA 5.0)

Identifier: 24.2.8.2.1
Parent bin: Solute transport > carrier-mediated transport > CPA superfamily > CPA-2 family

Genes assigned to this bin (9):
- Lsat_1_v5_gn_1_106321
- Lsat_1_v5_gn_1_55500
- Lsat_1_v5_gn_1_78141
- Lsat_1_v5_gn_2_111460
- Lsat_1_v5_gn_2_73780
- Lsat_1_v5_gn_2_75020
- Lsat_1_v5_gn_3_9480
- Lsat_1_v5_gn_6_84600
- Lsat_1_v5_gn_8_111440
